Organism: Limnobacter SAORIC-580, genome GCF_013004065.1 (Betaproteobacteria); 3 of 10 orthologous groups of one pathway present.

- AceF, Pyruvate/2-oxoglutarate dehydrogenase complex, dihydrolipoamide acyltransferase (E2) component (COG0508; EC 2.3.1.12): HKT17_RS06370 (WP_240965924.1, 447 aa), HKT17_RS06375 (WP_171098688.1, 595 aa), HKT17_RS09110 (WP_171099513.1, 428 aa)
- PorG, Pyruvate:ferredoxin oxidoreductase or related 2-oxoacid:ferredoxin oxidoreductase, gamma subunit (COG1014; EC 1.2.7.1): HKT17_RS03345 (WP_171097825.1, 1196 aa)
- AceE, Pyruvate dehydrogenase complex, dehydrogenase (E1) component (COG2609; EC 1.2.4.1): HKT17_RS06365 (WP_171098684.1, 901 aa)
Not found in this genome: AcoB (COG0022), PorA (COG0674), PorB (COG1013), AcoA (COG1071), PorD (COG1144), PflD (COG1882), PDC1 (COG3961)

Pathway or system: Pyruvate oxidation.
